Organism: Janthinobacterium agaricidamnosum NBRC 102515 = DSM 9628. Proteins placed by automatic annotation (unreviewed entries).

Sub-pathway: heme O from protoheme
Step 1 of 1: heme o synthase (EC 2.5.1.141). Genes: cyoE (GJA_4520, W0VCU9)
  heme b + (2E,6E)-farnesyl diphosphate + H2O = Fe(II)-heme o + diphosphate [RHEA:28070]

Pathway: heme O biosynthesis (porphyrin-containing compound metabolism) in Janthinobacterium agaricidamnosum NBRC 102515 = DSM 9628.
